Organism: Streptococcus pneumoniae D39. Proteins placed by automatic annotation (unreviewed entries).

Other members. Genes: mvk (SPD_0346, A0A0H2ZQX9), mvaK2 (SPD_0348, A0A0H2ZR70)

Pathway: isopentenyl diphosphate biosynthesis via mevalonate pathway (isoprenoid biosynthesis) in Streptococcus pneumoniae D39.
